A KEGG organism pathway
Organism: Mycobacterium spongiae (Prokaryotes > Bacteria > Actinomycetota > Mycobacterium)
Genes are placed on KEGG's reference pathway by orthology. The organism may not use every step.

[Reaction sequence 1 (genes listed for only part of it)]
Step 1: Geranylgeranyl diphosphate => Prephytoene diphosphate. 2 Geranylgeranyl diphosphate <=> Diphosphate + Prephytoene diphosphate (R02065, EC 2.5.1.32). Catalysed by 15-cis-phytoene synthase: F6B93_04105.
Step 2: Prephytoene diphosphate => 15-cis-Phytoene. Prephytoene diphosphate <=> Diphosphate + 15-cis-Phytoene (R04218, EC 2.5.1.32). Catalysed by 15-cis-phytoene synthase: F6B93_04105.
Step 3: 15-cis-Phytoene => 15,9'-dicis-Phytofluene. Reaction R09653. No gene is listed for this step.
Step 4: 15,9'-dicis-Phytofluene => 9,15,9'-tricis-zeta-Carotene. Reaction R09654. No gene is listed for this step.
Step 5: 9,15,9'-tricis-zeta-Carotene => 9,9'-dicis-zeta-Carotene. Reaction R09655. No gene is listed for this step.
Step 6: 9,9'-dicis-zeta-Carotene => 7,9,9'-tricis-Neurosporene. Reaction R09656. No gene is listed for this step.
Step 7: 7,9,9'-tricis-Neurosporene => 7,9,7',9'-tetracis-Lycopene. Reaction R09658. No gene is listed for this step.
Step 8: 7,9,7',9'-tetracis-Lycopene => Lycopene. Reaction R07512. No gene is listed for this step.
Step 9: From the product of step 2: 15-cis-Phytoene => all-trans-Phytofluene. 15-cis-Phytoene + Acceptor <=> all-trans-Phytofluene + Reduced acceptor (R09692, EC 1.3.99.28, 1.3.99.29, 1.3.99.31). Catalysed by phytoene desaturase: crtI (F6B93_04100).
Step 10: all-trans-Phytofluene => all-trans-zeta-Carotene. all-trans-Phytofluene + Acceptor <=> all-trans-zeta-Carotene + Reduced acceptor (R04787, EC 1.3.99.28, 1.3.99.29, 1.3.99.31). Catalysed by phytoene desaturase: crtI.
Step 11: all-trans-zeta-Carotene => all-trans-Neurosporene. all-trans-zeta-Carotene + Reduced acceptor + Oxygen <=> all-trans-Neurosporene + 2 H2O + Acceptor (R04798, EC 1.3.99.26, 1.3.99.28, 1.3.99.31). Catalysed by phytoene desaturase: crtI.
Step 12: all-trans-Neurosporene => Lycopene. all-trans-Neurosporene + Reduced acceptor + Oxygen <=> Lycopene + Acceptor + 2 H2O (R04800, EC 1.3.99.26, 1.3.99.31). Catalysed by phytoene desaturase: crtI.

[Further reactions]
- Prephytoene diphosphate => 15-cis-Phytoene. Prephytoene diphosphate <=> all-trans-Phytoene + Diphosphate (R07270, EC 2.5.1.32). Catalysed by 15-cis-phytoene synthase: F6B93_04105.

This pathway is Carotenoid biosynthesis - Mycobacterium spongiae.
KEGG pathway mspg00906
Class: Metabolism > Metabolism of terpenoids and polyketides

[Modules complete in this genome]
- Lycopene biosynthesis, geranylgeranyl-PP => lycopene (M00097)
